A KEGG organism pathway
Organism: Anoplophora glabripennis (Asian longhorned beetle) (Eukaryotes > Animals > Insects > Coleoptera)
The steps and any description are KEGG's general ones. This genome's genes are matched to them by orthology.

Reactions
* [Protein]-L-serine + UDP-N-acetyl-D-galactosamine => Tn antigen. UDP-N-acetyl-D-galactosamine + [Protein]-L-serine <=> UDP + Tn antigen (R05907, EC 2.4.1.41). Catalysed by polypeptide N-acetylgalactosaminyltransferase: 108904643, 108906395, 108908007, Pgant5 (108908576), Pgant2 (108908615), Pgant6 (108912594), 108915806, Pgant35A (108917058).
* Tn antigen => Thomsen-Friedenreich antigen. UDP-D-galactose + Tn antigen <=> UDP + Thomsen-Friedenreich antigen (R05908, EC 2.4.1.122). Catalysed by glycoprotein-N-acetylgalactosamine 3-beta-galactosyltransferase: 108903492, 108903493, 108908779.

This pathway is Mucin type O-glycan biosynthesis - Anoplophora glabripennis (Asian longhorned beetle).
KEGG pathway agb00512
Class: Metabolism > Glycan biosynthesis and metabolism

O-glycans are a class of glycans that modify serine or threonine residues of proteins. Biosynthesis of O-glycans starts from the transfer of N-acetylgalactosamine (GalNAc) to serine or threonine. The first GalNAc may be extended with sugars including galactose, N-acetylglucosamine, fucose, or sialic acid, but not mannose, glucose, or xylose. Depending on the sugars added, there are four common O-glycan core structures, cores 1 through 4, and an additional four, cores 5 though 8. Mucins are highly O-glycosylated glycoproteins ubiquitous in mucous secretions on cell surfaces and in body fluids. Mucin O-glycans can be branched, and many sugars or groups of sugars are antigenic. Important modifications of mucin O-glycans include O-acetylation of sialic acid and O-sulfation of galactose and N-acetylglucosamine.
